Peptidyl-diphthamide biosynthesis in Eulacestoma nigropectus

Class: Protein modification. Proteins placed by automatic annotation (unreviewed entries).

Member: diphthine--ammonia ligase (EC 6.3.1.14). Genes: Dph6 (EULNIG_R08356, A0A7K8CXT1)
  diphthine-[translation elongation factor 2] + NH4(+) + ATP = diphthamide-[translation elongation factor 2] + AMP + diphosphate + H(+) [RHEA:19753]
Member: 2-(3-amino-3-carboxypropyl)histidine synthase (EC 2.5.1.108). Genes: Dph1 (EULNIG_R06825, A0A7K8D9A1)
  L-histidyl-[translation elongation factor 2] + S-adenosyl-L-methionine = 2-[(3S)-amino-3-carboxypropyl]-L-histidyl-[translation elongation factor 2] + S-methyl-5'-thioadenosine + H(+) [RHEA:36783]
Member: diphthine methyl ester synthase (EC 2.1.1.314). Genes: Dph5 (EULNIG_R10072, A0A7K8D617)
  2-[(3S)-amino-3-carboxypropyl]-L-histidyl-[translation elongation factor 2] + 4 S-adenosyl-L-methionine = diphthine methyl ester-[translation elongation factor 2] + 4 S-adenosyl-L-homocysteine + 3 H(+) [RHEA:42652]
Other members. Genes: Dph2 (EULNIG_R13668, A0A7K8DLM3)
